Protein homeostasis > ubiquitin-proteasome system > 26S proteasome > 19S regulatory particle > non-ATPase components > regulatory component RPN2
Acer truncatum, MapMan bin assignment (PLAZA 5.0)

Identifier: 19.2.5.2.2.2
Parent bin: Protein homeostasis > ubiquitin-proteasome system > 26S proteasome > 19S regulatory particle > non-ATPase components

Genes assigned to this bin (1):
- Atru.chr4.1717
